Vitamins and Cofactor Biosynthesis in Marinomonas ushuaiensis DSM 15871
Subsystem of EMBL GEMs Marinomonas ushuaiensis DSM 15871, a genome-scale metabolic model of Marinomonas ushuaiensis DSM 15871. It holds 7 reactions and 4 genes.
The model file names no subsystems; reactions are grouped by the subsystem or pathway that their identifiers have in BiGG, VMH, KEGG or MetaCyc, so a group may be only a fragment of its pathway.

1. Acyl Carrier Protein Synthase, EC 3.6.1.-
   CoA + H2O -> 2 H+ + Pantetheine 4'-phosphate + Adenosine 3',5'-bisphosphate  (cytosol)
   Genes: WP_036160621.1

2. Hydroxymethylpyrimidine kinase (CTP)
   4-Amino-5-hydroxymethyl-2-methylpyrimidine + CTP -> 4-Amino-2-methyl-5-phosphomethylpyrimidine + CDP + H+  (cytosol)
   Genes: WP_051436226.1

3. Hydroxymethylpyrimidine kinase (UTP)
   4-Amino-5-hydroxymethyl-2-methylpyrimidine + UTP -> 4-Amino-2-methyl-5-phosphomethylpyrimidine + H+ + UDP  (cytosol)
   Genes: WP_051436226.1

4. Hydroxymethylpyrimidine kinase (GTP)
   4-Amino-5-hydroxymethyl-2-methylpyrimidine + GTP -> 4-Amino-2-methyl-5-phosphomethylpyrimidine + GDP + H+  (cytosol)
   Genes: WP_051436226.1

5. 5,10-methylenetetrahydrofolate reductase (FADH2), EC 1.7.99.5
   FADH2 + H+ + 5,10-Methylenetetrahydrofolate -> 5-Methyltetrahydrofolate + FAD  (cytosol)

6. Phosphopantothenate-cysteine ligase, EC 6.3.2.5
   D-4'-Phosphopantothenate + CTP + L-Cysteine -> N-((R)-4-Phosphopantothenoyl)-L-cysteine + CDP + H+ + Phosphate  (cytosol)
   Genes: WP_036158521.1

7. Protoporphyrinogen oxidase (anaerobic, menaquinone)
   3 Menaquinone 8 + Protoporphyrinogen IX -> 3 Menaquinol 8 + Protoporphyrin  (cytosol)
   Genes: WP_036160330.1

Genes: WP_036160621.1, WP_051436226.1, WP_036158521.1, WP_036160330.1